Organism: Skermanella stibiiresistens SB22. Proteins placed by automatic annotation (unreviewed entries).

Member: dTDP-4-dehydrorhamnose 3,5-epimerase (EC 5.1.3.13). Genes: N825_03240 (W9H1Q5), N825_01120 (W9H8Z4)
  dTDP-4-dehydro-6-deoxy-alpha-D-glucose = dTDP-4-dehydro-beta-L-rhamnose [RHEA:16969]
Member: dTDP-4-dehydrorhamnose reductase (EC 1.1.1.133). Genes: N825_27890 (W9H9I0), N825_01115 (W9HF49)
  dTDP-beta-L-rhamnose + NADP(+) = dTDP-4-dehydro-beta-L-rhamnose + NADPH + H(+) [RHEA:21796]

Pathway: dTDP-L-rhamnose biosynthesis (carbohydrate biosynthesis) in Skermanella stibiiresistens SB22.
